Two-component system - Geobacillus thermocatenulatus
KEGG pathway gtm02020
Organism: Geobacillus thermocatenulatus (Prokaryotes > Bacteria > Bacilli > Geobacillus)
Genes are placed on KEGG's reference pathway by orthology. The organism may not use every step.
Class: Environmental Information Processing > Signal transduction

Interactions and regulation (reference wiring, genes placed by orthology)
- Key: -> activation, -| inhibition, => induced expression, =| repressed expression, --- binding, -+- dissociation, ..> indirect effect, -/- lost interaction, ... state change.
- Orthophosphate is linked to GT3921_05775 [phoR]/GT3921_11920 [phoR] (relation type not given)
- GT3921_05775 [phoR]/GT3921_11920 [phoR] -> GT3921_05770 [phoB1] (phosphorylation)
- GT3921_05770 [phoB1] => GT3921_05920 [ALP]
- GT3921_03340 [degS] -> GT3921_03345 [degU] (phosphorylation)
- Potassium cation -> GT3921_02645 [kdpD]
- Bacitracin/Ramoplanin A2/Vancomycin is linked to GT3921_17055 [liaS] (relation type not given)
- GT3921_17055 [liaS] -> GT3921_17050 [liaR] (phosphorylation)
- GT3921_17050 [liaR] => GT3921_17070 [liaI]; GT3921_17065 [liaH]; GT3921_17055 [liaS]; GT3921_17050 [liaR]
- Oxygen is linked to GT3921_08130 [resE] (relation type not given)
- GT3921_08130 [resE] -> GT3921_08125 [resD] (phosphorylation)
- GT3921_08125 [resD] => GT3921_14095 [COX15]
- GT3921_01600 [vicK] -> GT3921_01595 [vicR] (phosphorylation)
- GT3921_03805 [rpoN] => GT3921_06320 [pilA]
- GT3921_16000 [ciaH] -| GT3921_16005 [ciaR]
- GT3921_16005 [ciaR] => GT3921_16005 [ciaR]; GT3921_16000 [ciaH]
- the complex of GT3921_13310 [cheA] + GT3921_02100 [mcp] group (GT3921_02100 [mcp], GT3921_07180 [mcp], GT3921_12965 [mcp], GT3921_14375 [mcp], GT3921_15045 [mcp], GT3921_17355 [mcp]) + GT3921_07785 [cheW]/GT3921_13305 [cheW] -> GT3921_12825 [cheY]/GT3921_13360 [cheY]; GT3921_13315 [cheB] (phosphorylation)
- GT3921_13315 [cheB] -| GT3921_02100 [mcp] group (demethylation)
- GT3921_08465 [cheR] -> GT3921_02100 [mcp] group (methylation)
- GT3921_08720 [arlS] -> GT3921_08715 [arlR] (phosphorylation)
- GT3921_17930 [nisK] -> GT3921_17935 [nisR] (phosphorylation)
- GT3921_17935 [nisR] => GT3921_17950 [lanB]; GT3921_17940 [lanC]; GT3921_17945 [nisT]; GT3921_17930 [nisK]; GT3921_17935 [nisR]; GT3921_17910 [nisF]; GT3921_17915 [nisE]; GT3921_17920 [nisG]
- GT3921_10340 [kinB]/GT3921_11370 [kinB] -> GT3921_02025 [spo0F] (phosphorylation)
- GT3921_02025 [spo0F] -> GT3921_06415 [spo0B] (phosphorylation)
- GT3921_06415 [spo0B] -> GT3921_07540 [spo0A] (phosphorylation)
- GT3921_14740 [kinE] -> GT3921_02025 [spo0F]; GT3921_07540 [spo0A] (phosphorylation)
- Succinate/Fumarate is linked to GT3921_16645 [dctS] (relation type not given)
- GT3921_16645 [dctS] -> GT3921_16650 [dctR] (phosphorylation)
- GT3921_16650 [dctR] => GT3921_16635 [dctA]
- GT3921_09265 [dctP] group (GT3921_09265 [dctP], GT3921_09680 [dctP], GT3921_09695 [dctP], GT3921_16640 [dctP]) -> GT3921_16645 [dctS]
- L-Glutamine is linked to GT3921_09650 [glnK] (relation type not given)
- GT3921_09650 [glnK] -> GT3921_09645 [glnL] (phosphorylation)
- GT3921_03395 [flgM] -| GT3921_13290 [fliA]

Genes
- GT3921_05775: PAS domain-containing sensor histidine kinase [K07636; EC 2.7.13.3]
- GT3921_11920: hypothetical protein [K07636; EC 2.7.13.3]
- GT3921_05770: DNA-binding response regulator [K07658]
- GT3921_05920: alkaline phosphatase [K01077; EC 3.1.3.1]
- GT3921_01790: phosphate ABC transporter substrate-binding protein [K02040]
- GT3921_07160: phosphate-binding protein [K02040]
- GT3921_17750: peptidase S1 [K04771; EC 3.4.21.107]
- GT3921_03380: flagellin [K02406]
- GT3921_03430: flagellin [K02406]
- GT3921_13290: RNA polymerase subunit sigma [K02405]
- GT3921_06785: flagellar motor protein MotA [K02556]
- GT3921_02645: histidine kinase [K07646; EC 2.7.13.3]
- GT3921_02630: potassium-transporting ATPase subunit KdpA [K01546]
- GT3921_02635: potassium-transporting ATPase subunit B [K01547; EC 7.2.2.6]
- GT3921_02640: potassium-transporting ATPase subunit C [K01548]
- GT3921_09850: transporter [K07793]
- GT3921_09845: transporter [K07794]
- GT3921_09840: transporter [K07795]
- GT3921_08130: PAS domain-containing sensor histidine kinase [K07651; EC 2.7.13.3]
- GT3921_08125: DNA-binding response regulator [K07775]
- GT3921_14095: heme A synthase [K02259; EC 1.17.99.9]
- GT3921_01600: cell wall metabolism sensor histidine kinase WalK [K07652; EC 2.7.13.3]
- GT3921_01595: DNA-binding response regulator [K07668]
- GT3921_01455: chromosomal replication initiation protein DnaA [K02313]
- GT3921_16000: two-component sensor histidine kinase [K14982; EC 2.7.13.3]
- GT3921_16005: DNA-binding response regulator [K14983]
- GT3921_11505: peptidase M15 [K07260; EC 3.4.17.14]
- GT3921_08720: two-component sensor histidine kinase [K18940; EC 2.7.13.3]
- GT3921_08715: DNA-binding response regulator [K18941]
- GT3921_17930: histidine kinase [K20487; EC 2.7.13.3]
- GT3921_17935: DNA-binding response regulator [K20488]
- GT3921_17950: lantibiotic biosynthesis protein SpaB [K20483; EC 3.13.2.4]
- GT3921_17940: lantibiotic biosynthesis protein [K20484; EC 3.13.2.4]
- GT3921_17945: ABC transporter ATP-binding protein [K20485]
- GT3921_17910: lantibiotic ABC transporter ATP-binding protein [K20490]
- GT3921_17915: lantibiotic permease [K20491]
- GT3921_17920: lantibiotic ABC transporter permease [K20492]
- GT3921_10340: two-component sensor histidine kinase [K07697; EC 2.7.13.3]
- GT3921_11370: two-component sensor histidine kinase [K07697; EC 2.7.13.3]
- GT3921_14740: PAS domain-containing sensor histidine kinase [K13533; EC 2.7.13.3]
- GT3921_02025: two-component system response regulator [K02490]
- GT3921_06415: sporulation protein [K06375; EC 2.7.-.-]
- GT3921_07540: sporulation transcription factor Spo0A [K07699]
- GT3921_16645: histidine kinase [K11691; EC 2.7.13.3]
- GT3921_16650: two-component system response regulator [K11692]
- GT3921_11730: NAD-dependent malic enzyme [K00027; EC 1.1.1.38]
- GT3921_12110: NAD-dependent malic enzyme [K00027; EC 1.1.1.38]
- GT3921_08160: sensor histidine kinase [K08082; EC 2.7.13.3]
- GT3921_16930: MFS transporter [K08177]
- GT3921_10370: nitrate reductase subunit alpha [K00370; EC 1.7.5.1, 1.7.99.-]
- GT3921_10365: nitrate reductase subunit beta [K00371; EC 1.7.5.1, 1.7.99.-]
- GT3921_10355: respiratory nitrate reductase subunit gamma [K00374; EC 1.7.5.1, 1.7.99.-]
- GT3921_10360: nitrate reductase molybdenum cofactor assembly chaperone [K00373]
- GT3921_03425: carbon storage regulator [K03563]
- GT3921_03340: histidine kinase [K07777; EC 2.7.13.3]
- GT3921_03345: DNA-binding response regulator [K07692]
- GT3921_17055: two-component sensor histidine kinase [K11617; EC 2.7.13.3]
- GT3921_17050: DNA-binding response regulator [K11618]
- GT3921_17070: flagellar basal body rod protein [K11619]
- GT3921_17065: modulator protein [K11620]
- GT3921_17060: cell wall-active antibiotics response protein [K11622]
- GT3921_11250: type I glutamate--ammonia ligase [K01915; EC 6.3.1.2]
- GT3921_12885: type I glutamate--ammonia ligase [K01915; EC 6.3.1.2]
- GT3921_01980: acetyl-CoA acetyltransferase [K00626; EC 2.3.1.9]
- GT3921_11140: acetyl-CoA acetyltransferase [K00626; EC 2.3.1.9]
- GT3921_16635: glutamate/aspartate:proton symporter GltP [K11103]
- GT3921_03805: RNA polymerase factor sigma-54 [K03092]
- GT3921_06320: prepilin-type N-terminal cleavage/methylation domain-containing protein [K02650]
- GT3921_08465: chemotaxis protein CheR [K00575; EC 2.1.1.80]
- GT3921_02100: methyl-accepting chemotaxis protein [K03406]
- GT3921_07180: chemotaxis protein [K03406]
- GT3921_12965: methyl-accepting chemotaxis protein [K03406]
- GT3921_14375: chemotaxis protein [K03406]
- GT3921_15045: methyl-accepting chemotaxis protein [K03406]
- GT3921_17355: methyl-accepting chemotaxis protein [K03406]
- GT3921_07785: chemotaxis protein CheW [K03408]
- GT3921_13305: chemotaxis protein CheW [K03408]
- GT3921_13310: chemotaxis protein CheA [K03407; EC 2.7.13.3]
- GT3921_12825: two-component system response regulator [K03413]
- GT3921_13360: two-component system response regulator [K03413]
- GT3921_13315: chemotaxis response regulator protein-glutamate methylesterase [K03412; EC 3.1.1.61, 3.5.1.44]
- GT3921_09265: ABC transporter substrate-binding protein [K11688]
- GT3921_09680: C4-dicarboxylate ABC transporter substrate-binding protein [K11688]
- GT3921_09695: ABC transporter substrate-binding protein [K11688]
- GT3921_16640: C4-dicarboxylate ABC transporter [K11688]
- GT3921_09270: C4-dicarboxylate ABC transporter permease [K11689]
- GT3921_09685: C4-dicarboxylate ABC transporter permease [K11689]
- GT3921_09275: L-dehydroascorbate transporter large permease subunit [K11690]
- GT3921_09690: L-dehydroascorbate transporter large permease subunit [K11690]
- GT3921_09650: ATP-binding protein [K07717; EC 2.7.13.3]
- GT3921_09645: DNA-binding protein [K07719]
- GT3921_02845: DNA-binding response regulator [K07720]
- GT3921_12675: DNA-binding response regulator [K07720]
- GT3921_05090: cytochrome ubiquinol oxidase subunit I [K00425; EC 7.1.1.7]
- GT3921_05085: hypothetical protein [K00426; EC 7.1.1.7]
- GT3921_17125: protein tyrosine phosphatase [K25307; EC 3.1.3.48]
- GT3921_03395: flagellar biosynthesis anti-sigma factor FlgM [K02398]
